Pathway: beta-Lactam resistance - Planococcus shenhongbingii
KEGG pathway pshe01501
Organism: Planococcus shenhongbingii (Prokaryotes > Bacteria > Bacilli > Planococcus)
The steps and any description are KEGG's general ones. This genome's genes are matched to them by orthology.
Only part of this genome's gene assignments is listed here.
Class: Human Diseases > Drug resistance: antimicrobial

[Interactions and regulation (reference wiring, genes placed by orthology)]
beta-Lactam antibiotics inhibits QWY16_11890 [mrcA] and QWY16_01165 [abcA].
beta-Lactam antibiotics indirectly activates QWY16_13780 [oppF].

[Genes]
QWY16_11890: PBP1A family penicillin-binding protein [K05366; EC 2.4.99.28, 3.4.16.4]
QWY16_13780: ABC transporter ATP-binding protein [K10823]
QWY16_01165: ABC transporter ATP-binding protein [K18104; EC 7.6.2.2]
